L-proline degradation into L-glutamate in Modestobacter italicus

Class: Amino-acid degradation. Proteins placed by automatic annotation (unreviewed entries).

Sub-pathway: L-glutamate from L-proline
Step 1 of 2: proline dehydrogenase (EC 1.5.5.2). Genes: MODMU_1431 (I4EU17)
  L-proline + a quinone = (S)-1-pyrroline-5-carboxylate + a quinol + H(+) [RHEA:23784]
Step 2 of 2: L-glutamate gamma-semialdehyde dehydrogenase (EC 1.2.1.88). Genes: MODMU_1432 (I4EU18)
  L-glutamate 5-semialdehyde + NAD(+) + H2O = L-glutamate + NADH + 2 H(+) [RHEA:30235]
